Phospholipid biosynthesis in Ureibacillus thermosphaericus A1

Genome GCF_002370195.2 (Bacilli); 6 of 8 orthologous groups present.

- PlsC, 1-acyl-sn-glycerol-3-phosphate acyltransferase (COG0204; EC 2.3.1.51): UtA1_RS01580 (WP_096549830.1, 200 aa), UtA1_RS04335 (WP_016839059.1, 231 aa)
- CdsA, CDP-diglyceride synthetase (COG0575; EC 2.7.7.41): UtA1_RS08375 (WP_096550679.1, 264 aa)
- Cls, Phosphatidylserine/phosphatidylglycerophosphate/cardiolipin synthase (COG1502; EC 2.7.8.8): UtA1_RS01380 (WP_016838324.1, 484 aa)
- PgsA, Phosphatidylglycerophosphate synthase (COG0558; EC 2.7.8.5): UtA1_RS08550 (WP_016836826.1, 192 aa)
- PgpA, Phosphatidylglycerophosphatase A (COG1267; EC 3.1.3.27): UtA1_RS07125 (WP_096550529.1, 196 aa)
- PgpB, Membrane-associated phospholipid phosphatase (COG0671; EC 3.1.3.27): UtA1_RS01505 (WP_096549817.1, 109 aa)
Not found in this genome: PlsB (COG2937), Psd (COG0688)
